Organism: Zoysia japonica ssp. nagirizaki
Source: MapMan bin assignment (PLAZA 5.0)

Genes assigned to this bin (1):
- Zjn_sc00003.1.g09030.1.cf.mkhc

MapMan bin: Cellular respiration > oxidative phosphorylation > cytochrome c oxidase complex > accessory assembly components > component SURF1
Identifier: 2.4.5.2.8
Parent bin: Cellular respiration > oxidative phosphorylation > cytochrome c oxidase complex > accessory assembly components
